Sulfur relay system - Yimella sp. cx-51
KEGG pathway yim04122
Organism: Yimella sp. cx-51 (Prokaryotes > Bacteria > Actinomycetota > Yimella)
Genes are placed on KEGG's reference pathway by orthology. The organism may not use every step.
Class: Genetic Information Processing > Folding, sorting and degradation

## Interactions and regulation (reference wiring, genes placed by orthology)
* Key: -> activation, -| inhibition, => induced expression, =| repressed expression, --- binding, -+- dissociation, ..> indirect effect, -/- lost interaction, ... state change.
* J5M86_10255 [iscS] -> J5M86_14065 [TST]/J5M86_05875 [TST]
* J5M86_12525 [moaD] --- moeB
* J5M86_12525 [moaD] -> J5M86_10950 [MOCS2B]
* J5M86_10255 [iscS] -> moeB

## Genes
* J5M86_10255: cysteine desulfurase [K04487; EC 2.8.1.7]
* J5M86_14065: sulfurtransferase [K01011; EC 2.8.1.1, 2.8.1.2]
* J5M86_05875: sulfurtransferase [K01011; EC 2.8.1.1, 2.8.1.2]
* mnmA (J5M86_10250): tRNA 2-thiouridine(34) synthase MnmA [K00566; EC 2.8.1.13]
* J5M86_10950: molybdenum cofactor biosynthesis protein MoaE [K03635; EC 2.8.1.12]
* moaA (J5M86_07125): GTP 3',8-cyclase MoaA [K03639; EC 4.1.99.22]
* J5M86_12525: MoaD/ThiS family protein [K03636]
* moeB (J5M86_11015): molybdopterin-synthase adenylyltransferase MoeB [K21147; EC 2.7.7.80, 2.7.7.-, 2.8.1.11, 2.8.1.-]
* moaC (J5M86_03025): cyclic pyranopterin monophosphate synthase MoaC [K03637; EC 4.6.1.17]
